A KEGG organism pathway
Organism: Panicum hallii (Hall's panicgrass) (Eukaryotes > Plants > Monocots > Grass family)
Genes are placed on KEGG's reference pathway by orthology. The organism may not use every step.

Reactions
* GDP-L-fucose + [Protein]-L-serine <=> GDP + G13052 (R09295, EC 2.4.1.221). Catalysed by peptide-O-fucosyltransferase: 112879327.
* UDP-N-acetyl-D-glucosamine + [Protein]-L-serine <=> UDP + G12573 (R09304, EC 2.4.1.255). Catalysed by protein O-GlcNAc transferase: 112886365, 112894148, 112896934.

Other genes on the map
* 112891844: peptidyl serine alpha-galactosyltransferase isoform X1 [K20781; EC 2.4.1.-]
* 112886232: hydroxyproline O-arabinosyltransferase 3-like [K20782; EC 2.4.2.58]
* 112888173: hydroxyproline O-arabinosyltransferase 3-like [K20782; EC 2.4.2.58]
* 112891119: hydroxyproline O-arabinosyltransferase 1-like [K20782; EC 2.4.2.58]
* 112894270: hydroxyproline O-arabinosyltransferase 3-like [K20782; EC 2.4.2.58]
* 112875504: arabinosyltransferase RRA3-like [K20783; EC 2.4.2.-]
* 112879413: arabinosyltransferase RRA3-like [K20783; EC 2.4.2.-]
* 112877099: arabinosyltransferase XEG113 [K20784; EC 2.4.2.-]

The pathway described above: Other types of O-glycan biosynthesis - Panicum hallii (Hall's panicgrass)
KEGG pathway phai00514
Class: Metabolism > Glycan biosynthesis and metabolism

O-linked glycosylation is the attachment of monosaccharides to the hydroxyl groups of amino acids, mostly serine and threonine, and is found in eukaryotes, archaea and bacteria. O-glycans exhibit diverse types of modifications where the innermost monosaccharide is N-acetylgalactosamine (map00512), mannose in mammals (map00515), and others (this map) including N-acetylglucosamine, fucose, glucose, galactose, mannose in yeast and arabinose in plants.
